# Base excision repair - Pseudobdellovibrio exovorus
KEGG pathway bex03410
Organism: Pseudobdellovibrio exovorus (Prokaryotes > Bacteria > Bdellovibrionota > Pseudobdellovibrio)
Genes are placed on KEGG's reference pathway by orthology. The organism may not use every step.
Only part of this genome's gene assignments is listed here.
Class: Genetic Information Processing > Replication and repair

Genes:
  A11Q_2243: exodeoxyribonuclease III [K01142; EC 3.1.11.2]
  A11Q_69: DNA ligase (NAD+) [K01972; EC 6.5.1.2]
  A11Q_716: DNA polymerase I [K02335; EC 2.7.7.7]
  A11Q_499: A/G-specific adenine glycosylase [K03575; EC 3.2.2.31]
  A11Q_465: uracil-DNA glycosylase [K03648; EC 3.2.2.27]
  A11Q_1419: single-stranded-DNA-specific exonuclease [K07462; EC 3.1.-.-]
  A11Q_1396: formamidopyrimidine-DNA glycosylase [K10563; EC 3.2.2.23, 4.2.99.18]
  A11Q_2092: endonuclease III [K10773; EC 3.2.2.-, 4.2.99.18]
  A11Q_323: AraC family transcriptional regulator, regulatory protein of adaptative response / DNA-3-methyladenine glycosylase II [K13529; EC 3.2.2.21]
